mmsyn_V5_bmb_sw_exnh3_16 (SystemsBioinformatics/ecmtool), a genome-scale metabolic model of synthetic bacterium JCVI-Syn3A: subsystems with one or two reactions
The model file names no subsystems; reactions are grouped by the subsystem or pathway that their identifiers have in BiGG, VMH, KEGG or MetaCyc, so a group may be only a fragment of its pathway.

Pyruvate metabolism
1. Phosphotransacetylase (PTAr), EC 2.3.1.8
   Acetyl-CoA + Phosphate -> Acetyl phosphate + CoA  (cytosol)
   Genes: MMSYN1_0229
2. Acetate kinase (ACKr), EC 2.7.2.1, 2.7.2.15
   Acetyl phosphate + ADP -> Acetate + ATP  (cytosol)
   Genes: MMSYN1_0230

Histidine metabolism
1. Phosphoribosylpyrophosphate synthetase (PRPPS), EC 2.7.6.1
   ATP + D-ribose 5-phosphate -> AMP + H+ + 5-Phospho-alpha-D-ribose 1-diphosphate  (cytosol)
   Genes: MMSYN1_0831

Oxidative Phosphorylation
1. Thioredoxin reductase (NADPH) (TRDR), EC 1.6.4.5, 1.8.1.9
   H+ + NADPH + Oxidized thioredoxin -> NADP+ + Reduced thioredoxin  (cytosol)
   Genes: MMSYN1_0819 and MMSYN1_0065
2. Calcium transport via ABC system (CA2abc), EC 3.6.3, 3.6.3.8
   ATP [cytosol] + Calcium [extracellular space] + H2O [cytosol] -> ADP [cytosol] + Calcium [cytosol] + H+ [cytosol] + Phosphate [cytosol]
   Genes: MMSYN1_0879

Anaplerotic Reactions
1. Inorganic diphosphatase (PPA), EC 3.6.1.1
   H2O + Diphosphate -> H+ + 2 Phosphate  (cytosol)
   Genes: MMSYN1_0344

Purine metabolism
1. Deoxyadenosine kinase (DADNK), EC 2.7.1.145, 2.7.1.74, 2.7.1.76
   ATP + Deoxyadenosine -> ADP + DAMP + H+  (cytosol)
   Genes: MMSYN1_0330 or MMSYN1_0382

Pyrimidine metabolism
1. Pyruvate kinase(5) (PYK5), EC 2.7.1.40
   DADP + H+ + Phosphoenolpyruvate -> DATP + Pyruvate  (cytosol)
   Genes: MMSYN1_0221
2. DCMP deaminase (DCMPDA), EC 3.5.4.12
   DCMP + H2O -> DUMP + NH3  (cytosol)
   Genes: MMSYN1_0515

Purine and Pyrimidine Biosynthesis
1. CTP synthase (glutamine) (CTPS2), EC 6.3.4.2
   ATP + L-Glutamine + H2O + UTP -> ADP + CTP + L-Glutamate + 2 H+ + Phosphate  (cytosol)
   Genes: MMSYN1_0129

Vitamins and Cofactor Biosynthesis
1. Acyl Carrier Protein Synthase (ACPS), EC 3, 3.6.1.-
   apoprotein (acyl carrier protein) + CoA -> Acyl carrier protein + H+ + Adenosine 3',5'-bisphosphate  (cytosol)
   Genes: MMSYN1_0513 and MMSYN1_0621

Cysteine Metabolism
1. 3',5'-bisphosphate nucleotidase (BPNT), EC 3.1.3.7, 3.1.3.97
   H2O + Adenosine 3',5'-bisphosphate -> AMP + Phosphate  (cytosol)
   Genes: MMSYN1_0139

Cell Wall/Membrane/Envelope Metabolism
1. 1-acylglycerol-3-phosphate O-acyltransferase (AGPAT)
   1-acyl-glycerol 3-phosphate + ACP-R -> Acyl carrier protein + phosphatidic acid  (cytosol)
   Genes: MMSYN1_0512

Galactose metabolism
1. GALU
   D-Glucose 1-phosphate + H+ + UTP -> Diphosphate + UDP-glucose  (cytosol)
   Genes: MMSYN1_0115

Cell Envelope Biosynthesis
1. UDPgalactopyranose mutase (UDPGALM), EC 5.4.99.9
   UDP-galactose -> UDP-galactofuranose  (cytosol)
   Genes: MMSYN1_0814

Glutamate metabolism
1. Glutamyl-tRNA(Gln) amidotransferase (GLNTRAT), EC 6.3.5.7
   ATP + L-Glutamine + L-glutamyl-tRNA(Gln) + H2O -> ADP + L-Glutaminyl-tRNA(Gln) + L-Glutamate + H+ + Phosphate  (cytosol)
   Genes: MMSYN1_0687 and MMSYN1_0688 and MMSYN1_0689

tRNA Metabolism
1. Glutamyl-tRNA synthetase (Gln) (GLUTRS_Gln), EC 6.1.1.24
   ATP + L-Glutamate + TRNA(Gln) -> AMP + L-glutamyl-tRNA(Gln) + Diphosphate  (cytosol)
   Genes: MMSYN1_0126

Folate Metabolism
1. Methylenetetrahydrofolate dehydrogenase (NADP) (MTHFD), EC 1.5.1.5
   5,10-methylenetetrahydrofolate tri-L-glutamate + NADP+ -> 5,10-methenyltetrahydrofolate tri-L-glutamate + NADPH  (cytosol)
   Genes: MMSYN1_0684
2. 5 formethyltetrahydrofolate cyclo ligase (FTHFCL), EC 6.3.3.2
   5-formyltetrahydrofolate tri-L-glutamate + ATP -> ADP + 5,10-methenyltetrahydrofolate tri-L-glutamate + Phosphate  (cytosol)
   Genes: MMSYN1_0443

Glycine, serine, alanine, and threonine metabolism
1. GHMT2
   H2O + 5,10-methenyltetrahydrofolate tri-L-glutamate -> 5-formyltetrahydrofolate tri-L-glutamate + H+  (cytosol)
   Genes: MMSYN1_0799